NAD(+) biosynthesis in Parafrankia irregularis

Class: Cofactor biosynthesis. Proteins placed by automatic annotation (unreviewed entries).

Sub-pathway: iminoaspartate from L-aspartate (oxidase route)
Step 1 of 1: L-aspartate oxidase (EC 1.4.3.16). Genes: Ga0074812_11499 (A0A0S4QSB7)
  L-aspartate + O2 = iminosuccinate + H2O2 [RHEA:25876]

Sub-pathway: nicotinate D-ribonucleotide from nicotinate
Step 1 of 1: nicotinate phosphoribosyltransferase (EC 6.3.4.21). Genes: Ga0074812_11566 (A0A0S4QSP2)
  5-phospho-alpha-D-ribose 1-diphosphate + nicotinate + ATP + H2O = nicotinate beta-D-ribonucleotide + ADP + phosphate + diphosphate [RHEA:36163]

Sub-pathway: quinolinate from iminoaspartate
Step 1 of 1: quinolinate synthase (EC 2.5.1.72). Genes: nadA (Ga0074812_13532, A0A0S4R036)
  iminosuccinate + dihydroxyacetone phosphate = quinolinate + phosphate + 2 H2O + H(+) [RHEA:25888]

Sub-pathway: nicotinate D-ribonucleotide from quinolinate
Step 1 of 1: nicotinate-nucleotide diphosphorylase (carboxylating) (EC 2.4.2.19). Genes: Ga0074812_11498 (A0A0S4QQA5)
  nicotinate beta-D-ribonucleotide + CO2 + diphosphate = quinolinate + 5-phospho-alpha-D-ribose 1-diphosphate + 2 H(+) [RHEA:12733]

Sub-pathway: deamido-NAD(+) from nicotinate D-ribonucleotide
Step 1 of 1: nicotinate-nucleotide adenylyltransferase (EC 2.7.7.18). Genes: nadD (Ga0074812_101397, A0A0S4QH76)
  nicotinate beta-D-ribonucleotide + ATP + H(+) = deamido-NAD(+) + diphosphate [RHEA:22860]

Sub-pathway: NAD(+) from deamido-NAD(+) (L-Gln route)
Step 1 of 1: NAD(+) synthase (glutamine-hydrolyzing) (EC 6.3.5.1). Genes: nadE (Ga0074812_13559, A0A0S4QX01)
  deamido-NAD(+) + L-glutamine + ATP + H2O = L-glutamate + AMP + diphosphate + NAD(+) + H(+) [RHEA:24384]
